Amino sugar and nucleotide sugar metabolism in unclassified Lachnoclostridium (metagenomic species pangenome msp_1383c)
Subsystem of Gut microbiome atlas model msp_1383c, a genome-scale metabolic model of unclassified Lachnoclostridium (metagenomic species pangenome msp_1383c). It holds 15 reactions.
The model file names no subsystems; reactions are grouped by the subsystem or pathway that their identifiers have in BiGG, VMH, KEGG or MetaCyc, so a group may be only a fragment of its pathway.

reaction | equation | compartment | EC | gene rule | PMID
Hexosaminidase | H2O + Chitobiose → 2 N-Acetyl-D-glucosamine | cytosol | 3.2.1.52 | - | -
Protein-N(pai)-phosphohistidine:sugar N(pai)-phosphotransferase | H+ + N-Acetyl-D-glucosamine + Protein N-pros-phosphohistidine → N-Acetyl-D-glucosamine 6-phosphate + Protein histidine | cytosol | 2.7.1.69 | - | -
N-Acetyl-D-glucosamine-6-phosphate amidohydrolase | H2O + N-Acetyl-D-glucosamine 6-phosphate → Acetate + D-Glucosamine phosphate | cytosol | 3.5.1.25 | - | -
D-Glucosamine-6-phosphate ketol-isomerase(deaminating) | H2O + D-Glucosamine phosphate ⇌ NH3 + D-fructose-6-phosphate | cytosol | 3.5.99.6 | - | -
D-Glucosamine 1-phosphate 1,6-phosphomutase | D-Glucosamine1-phosphate ⇌ D-Glucosamine phosphate | cytosol | 5.4.2.10, 5.4.2.2 | - | -
N-Acetyl-D-glucosamine 6-phosphate 2-epimerase | N-Acetyl-D-glucosamine 6-phosphate ⇌ N-Acetylmannosamine 6-phosphate | cytosol | 5.1.3.9 | - | -
Protein-N(pai)-phosphohistidine:sugar N(pai)-phosphotransferase | N-Acetylmuramate + Protein N-pros-phosphohistidine ⇌ Protein histidine + MurNAc 6-phosphate | cytosol | 2.7.1.69 | - | -
N-Acetylneuraminate pyruvate-lyase | Neu5Ac ⇌ Pyruvate + N-Acetyl-D-mannosamine | cytosol | 4.1.3.3 | - | -
CDP-4-dehydro-3,6-dideoxy-D-glucose:NAD+ 3-oxydoreductase | NADH + H+ + CDP-4-dehydro-6-deoxy-D-glucose → H2O + NAD + CDP-4-dehydro-3,6-dideoxy-D-glucose | cytosol | 1.17.1.1 | - | -
CDP-4-dehydro-3,6-dideoxy-D-glucose:NADP+ 3-oxydoreductase | NADPH + H+ + CDP-4-dehydro-6-deoxy-D-glucose → H2O + NADP + CDP-4-dehydro-3,6-dideoxy-D-glucose | cytosol | 1.17.1.1 | - | -
Acetyl-CoA:D-glucosamine-1-phosphate N-acetyltransferase | Acetyl-CoA + D-Glucosamine1-phosphate → CoA + H+ + N-Acetyl-D-glucosamine1-phosphate | cytosol | 2.3.1.157, 2.3.1.4 | - | -
UTP:N-acetyl-alpha-D-glucosamine-1-phosphate uridylyltransferase | UTP + N-Acetyl-D-glucosamine1-phosphate ⇌ PPi + UDP-N-acetylglucosamine | cytosol | 2.7.7.23 | - | -
Phosphoenolpyruvate:UDP-N-acetyl-D-glucosamine | UDP-N-acetylglucosamine + Phosphoenolpyruvate ⇌ Phosphate + H+ + UDP-N-acetylglucosamine enolpyruvate | cytosol | 2.5.1.7 | - | -
UDP-N-acetylmuramate:NADP+ oxidoreductase | NADH + H+ + UDP-N-acetylglucosamine enolpyruvate → NAD + UDP-MurNAc | cytosol | 1.1.1.158 | - | -
UDP-N-acetylmuramate:NADP+ oxidoreductase | NADPH + H+ + UDP-N-acetylglucosamine enolpyruvate → NADP + UDP-MurNAc | cytosol | 1.1.1.158 | - | -